# Cobalamin transport and metabolism - Cereibacter azotoformans
KEGG pathway cazt04980
Organism: Cereibacter azotoformans (Prokaryotes > Bacteria > Alphaproteobacteria > Cereibacter)
Projected from a reference pathway through KEGG orthologs, so not all of it need apply to this organism.
Class: Organismal Systems > Digestive system

Interactions and regulation (reference wiring, genes placed by orthology)
  Key: -> activation, -| inhibition, => induced expression, =| repressed expression, --- binding, -+- dissociation, ..> indirect effect, -/- lost interaction, ... state change.
  LV780_11725 [MMAB] -> Cob(II)alamin (binding/association)
  Cobamide coenzyme -> scpA
  Cobamide coenzyme --- meaB
  meaB --- scpA

Genes
  LV780_11725: cob(I)yrinic acid a,c-diamide adenosyltransferase [K00798; EC 2.5.1.17]
  meaB (LV780_12060): methylmalonyl Co-A mutase-associated GTPase MeaB [K07588; EC 3.6.5.-]
  scpA (LV780_10420): methylmalonyl-CoA mutase [K01847; EC 5.4.99.2]
  bmt (LV780_03275): betaine--homocysteine S-methyltransferase [K00548; EC 2.1.1.13]
  LV780_04490: methyltetrahydrofolate cobalamin methyltransferase [K00548; EC 2.1.1.13]
  metH (LV780_17450): methionine synthase [K00548; EC 2.1.1.13]
  LV780_17455: homocysteine S-methyltransferase family protein [K00548; EC 2.1.1.13]
